Pathway: Glyoxylate and dicarboxylate metabolism - Wansuia hejianensis
KEGG pathway whj00630
Organism: Wansuia hejianensis (Prokaryotes > Bacteria > Clostridia > Wansuia)
Projected from a reference pathway through KEGG orthologs, so not all of it need apply to this organism.
Class: Metabolism > Carbohydrate metabolism

Reactions
  Acetyl-CoA => Acetoacetyl-CoA. 2 Acetyl-CoA <=> CoA + Acetoacetyl-CoA (R00238, EC 2.3.1.9). Catalysed by acetyl-CoA C-acetyltransferase: H9Q79_05295, H9Q79_15240.
  2-Phosphoglycolate => Glycolate. 2-Phosphoglycolate + H2O <=> Glycolate + Orthophosphate (R01334, EC 3.1.3.18). Catalysed by phosphoglycolate phosphatase: H9Q79_01315, H9Q79_01430, H9Q79_09970, H9Q79_11520.
  Glycine => L-Serine. 5,10-Methylenetetrahydrofolate + Glycine + H2O <=> Tetrahydrofolate + L-Serine (R00945, EC 2.1.2.1). Catalysed by glycine hydroxymethyltransferase: H9Q79_16650.
  Glycine => Ammonia. Glycine + Tetrahydrofolate + NAD+ <=> 5,10-Methylenetetrahydrofolate + Ammonia + CO2 + NADH + H+ (R01221, EC 1.4.1.27). Catalysed by dihydrolipoyl dehydrogenase: lpdA (H9Q79_05315), lpdA (H9Q79_06970).
  Acetyl-CoA + Oxaloacetate <=> Citrate. Citrate + CoA <=> Acetyl-CoA + H2O + Oxaloacetate (R00351, EC 2.3.3.5). Catalysed by 2-methylcitrate synthase: H9Q79_03025, H9Q79_06420.
  L-Glutamate => L-Glutamine. ATP + L-Glutamate + Ammonia <=> ADP + Orthophosphate + L-Glutamine (R00253, EC 6.3.1.2). Catalysed by glutamine synthetase: glnA (H9Q79_04300), H9Q79_08680, glnA (H9Q79_17160).
  L-Glutamine + 2-Oxoglutarate => L-Glutamate. 2 L-Glutamate + 2 Oxidized ferredoxin <=> L-Glutamine + 2-Oxoglutarate + 2 Reduced ferredoxin + 2 H+ (R00021, EC 1.4.7.1). Catalysed by glutamate synthase (ferredoxin): gltB (H9Q79_04290).
  D-Glycerate => 2-Phospho-D-glycerate. D-Glycerate + ATP <=> 2-Phospho-D-glycerate + ADP (R08572, EC 2.7.1.165). Catalysed by glycerate 2-kinase: H9Q79_11130.
  4-Hydroxy-2-oxoglutarate <=> Pyruvate + Glyoxylate (R00470, EC 4.1.3.42). Catalysed by 2-dehydro-3-deoxyphosphogluconate aldolase / (4S)-4-hydroxy-2-oxoglutarate aldolase: H9Q79_17695.
  Ethylene glycol <=> Glycolaldehyde. Ethylene glycol + NAD+ <=> Glycolaldehyde + NADH + H+ (R01781, EC 1.1.1.77). Catalysed by lactaldehyde reductase: H9Q79_14950.
